Organism: Listeria monocytogenes EGD-e, genome GCF_000196035.1 (Bacilli); 33 of 33 orthologous groups of one pathway present.

- RplA, Ribosomal protein L1 (COG0081): lmo0249 (NP_463780.1, 229 aa)
- RplB, Ribosomal protein L2 (COG0090): lmo2629 (NP_466152.1, 277 aa)
- RplC, Ribosomal protein L3 (COG0087): lmo2632 (NP_466155.1, 209 aa)
- RplD, Ribosomal protein L4 (COG0088): lmo2631 (NP_466154.1, 207 aa)
- RplE, Ribosomal protein L5 (COG0094): lmo2620 (NP_466143.1, 179 aa)
- RplF, Ribosomal protein L6P/L9E (COG0097): lmo2617 (NP_466140.1, 178 aa)
- RplI, Ribosomal protein L9 (COG0359): lmo0053 (NP_463586.1, 148 aa)
- RplJ, Ribosomal protein L10 (COG0244): lmo0250 (NP_463781.1, 166 aa)
- RplK, Ribosomal protein L11 (COG0080): lmo0248 (NP_463779.1, 141 aa)
- RplL, Ribosomal protein L7/L12 (COG0222): lmo0251 (NP_463782.1, 120 aa)
- RplM, Ribosomal protein L13 (COG0102): lmo2597 (NP_466120.1, 145 aa)
- RplN, Ribosomal protein L14 (COG0093): lmo2622 (NP_466145.1, 122 aa)
- RplO, Ribosomal protein L15 (COG0200): lmo2613 (NP_466136.1, 146 aa)
- RplP, Ribosomal protein L16/L10AE (COG0197): lmo2625 (NP_466148.1, 144 aa)
- RplQ, Ribosomal protein L17 (COG0203): lmo2605 (NP_466128.1, 135 aa)
- RplR, Ribosomal protein L18 (COG0256): lmo2616 (NP_466139.1, 119 aa)
- RplS, Ribosomal protein L19 (COG0335): lmo1787 (NP_465312.1, 114 aa)
- RplT, Ribosomal protein L20 (COG0292): lmo1783 (NP_465308.1, 119 aa)
- RplU, Ribosomal protein L21 (COG0261): lmo1542 (NP_465067.1, 102 aa)
- RplV, Ribosomal protein L22 (COG0091): lmo2627 (NP_466150.1, 118 aa)
- RplW, Ribosomal protein L23 (COG0089): lmo2630 (NP_466153.1, 94 aa)
- RplX, Ribosomal protein L24 (COG0198): lmo2621 (NP_466144.1, 103 aa)
- RplY, Ribosomal protein L25 (general stress protein Ctc) (COG1825): lmo0211 (NP_463742.1, 207 aa)
- RpmA, Ribosomal protein L27 (COG0211): lmo1540 (NP_465065.1, 96 aa)
- RpmB, Ribosomal protein L28 (COG0227): lmo1816 (NP_465341.1, 62 aa)
- RpmC, Ribosomal protein L29 (COG0255): lmo2624 (NP_466147.1, 63 aa)
- RpmD, Ribosomal protein L30/L7E (COG1841): lmo2614 (NP_466137.1, 59 aa)
- RpmE, Ribosomal protein L31 (COG0254): lmo2548 (NP_466071.1, 81 aa)
- RpmF, Ribosomal protein L32 (COG0333): lmo0486 (NP_464014.1, 56 aa), lmo2047 (NP_465571.1, 57 aa)
- RpmG, Ribosomal protein L33 (COG0267): lmo0244 (NP_463775.1, 49 aa), lmo1335 (NP_464860.1, 49 aa)
- RpmH, Ribosomal protein L34 (COG0230): lmo2856 (NP_466378.1, 44 aa)
- RpmI, Ribosomal protein L35 (COG0291): lmo1784 (NP_465309.1, 66 aa)
- RpmJ, Ribosomal protein L36 (COG0257): lmo2609 (NP_466132.1, 37 aa)

Pathway or system: Ribosome 50S subunit.
